Organism: Aquilegia coerulea
Source: AcoeruleaCyc enzyme list, placed on PMN pathways by enzyme name (computationally predicted pathway/genome database)

Reaction steps:
1. H+ + antheraxanthin + L-ascorbate => zeaxanthin + dehydroascorbate + H2O (EC 1.10.99.3)
   enzyme: violaxanthin de-epoxidase, encoded by Aqcoe2G401800, Aqcoe6G046900
   follows step 2
2. zeaxanthin + 2 reduced ferredoxin [iron-sulfur] cluster + 2 H+ + dioxygen => antheraxanthin + 2 oxidized ferredoxin [iron-sulfur] cluster + H2O (EC 1.14.13.90)
   enzyme: zeaxanthin epoxidase, encoded by Aqcoe5G151500, Aqcoe4G236000, Aqcoe7G362200, Aqcoe7G362300
3. H+ + violaxanthin + L-ascorbate => antheraxanthin + dehydroascorbate + H2O (EC 1.10.99.3)
   enzyme: violaxanthin de-epoxidase, encoded by Aqcoe2G401800, Aqcoe6G046900
   follows step 4
4. antheraxanthin + 2 reduced ferredoxin [iron-sulfur] cluster + 2 H+ + dioxygen => violaxanthin + 2 oxidized ferredoxin [iron-sulfur] cluster + H2O (EC 1.14.13.90)
   enzyme: antheraxanthin epoxidase, encoded by Aqcoe5G151500, Aqcoe4G236000, Aqcoe7G362200, Aqcoe7G362300
   follows step 2

Genes (6): Aqcoe2G401800, Aqcoe6G046900, Aqcoe5G151500, Aqcoe4G236000, Aqcoe7G362200, Aqcoe7G362300

This is the pathway violaxanthin, antheraxanthin and zeaxanthin interconversion

Identifier: PWY-5945
Synonyms: xanthophyll cycle; VAZ cycle; violaxanthin, antheraxanthin and zeaxanthin cycle
Pathway class: C40 Carotenoid Biosynthesis; Metabolite Interconversion
Part of: superpathway of carotenoid biosynthesis in plants
Evidence in the reference record: computational, experimental
References: PMID 12237386

Summary (from the reference record of this pathway):
General information: Carotenoids with cyclic ends are integral constituents of plants, algae and cyanobacteria photosynthetic reaction centers. Animals, including humans, cannot synthesize carotenoids, although they are an essential source of retinoids and vitamin A. These isoprenoids pigments are lipid-soluble and are involved in a variety of functions including: protection against photooxidative stress through energy-dissipation of excess light absorbed by the antenna pigments; light-harvest for photosynthesis; the prominent lutein, as well as zeaxanthin, are involved in the reduction of cataract and macular degeneration; others are exploited as coloring agents in flowers and fruits to attract pollinators (and in industry as food colorant) and agents of seed dispersal; finally they are precursors for the plant growth hormone abscisic acid and vitamin A (for a succinct review of the applications of carotenoids, see [PMID 15012246]). Carotenoids are C40 isoprenoids which consist of eight isoprene units and can be divided in two major groups: carotene and xanthophylls. Carotenes are linear or cyclized hydrocarbons such as lycopene, α-carotene and β-carotene. Xanthophylls are oxygenated derivatives (epoxy, keto or hydroxyl groups) of carotenes; for example: lutein, zeaxanthin. The carotenoid composition varies from species to species; the concentration and composition of xanthophylls are affected by light intensity and the accumulation of specific carotenoids in fruit and flower chromoplasts is a highly, developmentally regulated process [PMID 12232210, 8485401]. Important carotenoids variations are observed during fruit ripening (for review, see [PMID 10205893]). Higher plant chloroplasts typically accumulate lutein, β-carotene, violaxanthin and neoxanthin in the thylakoid membrane-bound photosystems [PMID 1885603]. β-Carotene is generally found in the reaction center where it plays a critical photoprotective role by quenching triplet chlorophyll and singlet oxygen, and can undergo rapid degradation during photooxidation. Adjacent to the reaction centers, in the core complex proteins, β-carotene and lutein can be found [PMID 1885603, 8444169]. Finally, the surrounding antenna complexes contain xanthophylls (lutein, violaxanthin and neoxanthin) [PMID 1885603, 8444169]. In the chromoplasts of ripening fruits and flower petals, and in the chloroplasts of senescing leaves, the carotenoids are found in membranes or in oil bodies or other structures within the stroma. This pathway: The epoxidation reaction of the xanthophyll cycle consists of the conversion of zeaxanthin to antheraxanthin and violaxanthin and is carried out by the zeaxanthin epoxidase. The isolated cDNA for this enzyme from tobacco was used to identify potential epoxidases of other plants. It has been demonstrated that in Arabidopsis plants defective in osmotic stress-regulated gene induction the LOS6/ABA1 gene encodes a zeaxanthin epoxidase that functions in ABA biosynthesis [PMID 11779861].
